Pathway: beta-Alanine metabolism - Rhizobium rhizogenes K84
KEGG pathway ara00410
Organism: Rhizobium rhizogenes K84 (Prokaryotes > Bacteria > Alphaproteobacteria > Rhizobium)
The steps and any description are KEGG's general ones. This genome's genes are matched to them by orthology.
Class: Metabolism > Metabolism of other amino acids

## Pyrimidine degradation, uracil => beta-alanine, thymine => 3-aminoisobutanoate (module M00046, complete in this genome)
1) Uracil <=> 5,6-Dihydrouracil. 5,6-Dihydrouracil + NAD+ <=> Uracil + NADH + H+ (R00977, EC 1.3.1.1). Catalysed by dihydropyrimidine dehydrogenase (NAD+) subunit PreT: Arad_3439; dihydropyrimidine dehydrogenase (NAD+) subunit PreA: Arad_3441.
2) 5,6-Dihydrouracil <=> 3-Ureidopropionate. 5,6-Dihydrouracil + H2O <=> 3-Ureidopropionate (R02269, EC 3.5.2.2). Catalysed by dihydropyrimidinase: hydA (Arad_3447), hydA (Arad_9605).
3) 3-Ureidopropionate <=> beta-Alanine. 3-Ureidopropionate + H2O <=> beta-Alanine + CO2 + Ammonia (R00905, EC 3.5.1.6). Catalysed by beta-ureidopropionase / N-carbamoyl-L-amino-acid hydrolase: Arad_0590, amaB (Arad_3446), amaB (Arad_7235), Arad_7973, amaB (Arad_9789).
4) New starting compound: Thymine => (R)-5,6-Dihydrothymine. (R)-5,6-Dihydrothymine + NAD+ <=> Thymine + NADH + H+ (R11026, EC 1.3.1.1). Catalysed by dihydropyrimidine dehydrogenase (NAD+) subunit PreT: Arad_3439; dihydropyrimidine dehydrogenase (NAD+) subunit PreA: Arad_3441.
5) (R)-5,6-Dihydrothymine => (R)-3-Ureidoisobutyrate. (R)-5,6-Dihydrothymine + H2O <=> (R)-3-Ureidoisobutyrate (R03055, EC 3.5.2.2). Catalysed by dihydropyrimidinase: hydA.
6) (R)-3-Ureidoisobutyrate => (R)-3-Amino-2-methylpropanoate. (R)-3-Ureidoisobutyrate + H2O <=> (R)-3-Amino-2-methylpropanoate + CO2 + Ammonia (R04666, EC 3.5.1.6). Catalysed by beta-ureidopropionase / N-carbamoyl-L-amino-acid hydrolase: Arad_0590, amaB, Arad_7973.

## Further reactions
- Propenoyl-CoA <=> 3-Hydroxypropionyl-CoA. 3-Hydroxypropionyl-CoA <=> Propenoyl-CoA + H2O (R03045, EC 4.2.1.17). Catalysed by enoyl-CoA hydratase: fadB1 (Arad_0598); 3-hydroxyacyl-CoA dehydrogenase / enoyl-CoA hydratase / 3-hydroxybutyryl-CoA epimerase: fadB2 (Arad_0816).
- 3-Oxopropanoate => Acetyl-CoA. 3-Oxopropanoate + CoA + NAD+ <=> Acetyl-CoA + CO2 + NADH + H+ (R00705, EC 1.2.1.18, 1.2.1.27). Catalysed by malonate-semialdehyde dehydrogenase (acetylating) / methylmalonate-semialdehyde dehydrogenase: mmsA (Arad_0974).
- 3-Oxopropanoate => Acetyl-CoA. 3-Oxopropanoate + CoA + NADP+ <=> Acetyl-CoA + CO2 + NADPH + H+ (R00706, EC 1.2.1.18). Catalysed by malonate-semialdehyde dehydrogenase (acetylating) / methylmalonate-semialdehyde dehydrogenase: mmsA.
- 3-Oxopropanoate <=> beta-Alanine. L-Alanine + 3-Oxopropanoate <=> Pyruvate + beta-Alanine (R00907, EC 2.6.1.18). Catalysed by beta-alanine--pyruvate transaminase: bioA (Arad_3278), Arad_8339.
- beta-Alanine <=> 3-Oxopropanoate. beta-Alanine + 2-Oxoglutarate <=> 3-Oxopropanoate + L-Glutamate (R00908, EC 2.6.1.19). Catalysed by 4-aminobutyrate aminotransferase: gabT (Arad_0138); 4-aminobutyrate aminotransferase / (S)-3-amino-2-methylpropionate transaminase / 5-aminovalerate transaminase: Arad_4497.
- beta-Alanine => Pantothenate. ATP + (R)-Pantoate + beta-Alanine <=> AMP + Diphosphate + Pantothenate (R02473, EC 6.3.2.1). Catalysed by pantoate--beta-alanine ligase: panC (Arad_2962).
- Malonyl-CoA => Acetyl-CoA. Malonyl-CoA <=> Acetyl-CoA + CO2 (R00233, EC 4.1.1.9). Catalysed by malonyl-CoA decarboxylase: matA (Arad_8826).
- 3-Aminopropanal => beta-Alanine. 3-Aminopropanal + NAD+ + H2O <=> beta-Alanine + NADH + H+ (R00904, EC 1.2.1.3). Catalysed by aldehyde dehydrogenase (NAD+): Arad_12216, Arad_4484, Arad_8238, Arad_9168.
- 4-Aminobutyraldehyde => 4-Aminobutanoate. 4-Aminobutyraldehyde + NAD+ + H2O <=> 4-Aminobutanoate + NADH + H+ (R02549, EC 1.2.1.19, 1.2.1.3). Catalysed by aldehyde dehydrogenase (NAD+): Arad_12216, Arad_4484, Arad_8238, Arad_9168; aminobutyraldehyde dehydrogenase: Arad_3974.
- 1,3-Diaminopropane => 3-Aminopropanal. 1,3-Diaminopropane + Oxygen + H2O <=> 3-Aminopropanal + Ammonia + Hydrogen peroxide (R03139, EC 1.4.3.21). Catalysed by primary-amine oxidase: Arad_9757.

## Modules complete in this genome
- Pyrimidine degradation, uracil => beta-alanine, thymine => 3-aminoisobutanoate (M00046)
